# Non-homologous end-joining - Methylocystis sp. MJC1
KEGG pathway memc03450
Organism: Methylocystis sp. MJC1 (Prokaryotes > Bacteria > Alphaproteobacteria > Methylocystis)
Projected from a reference pathway through KEGG orthologs, so not all of it need apply to this organism.
Only part of this genome's gene assignments is listed here.
Class: Genetic Information Processing > Replication and repair

Nonhomologous end joining (NHEJ) eliminates DNA double-strand breaks (DSBs) by direct ligation. NHEJ involves binding of the KU heterodimer to double-stranded DNA ends, recruitment of DNA-PKcs (MRX complex in yeast), processing of ends, and recruitment of the DNA ligase IV (LIG4)-XRCC4 complex, which brings about ligation. A recent study shows that bacteria accomplish NHEJ using just two proteins (Ku and DNA ligase), whereas eukaryotes require many factors. NHEJ repairs DSBs at all stages of the cell cycle, bringing about the ligation of two DNA DSBs without the need for sequence homology, and so is error-prone.

Genes:
ligD (OGR47_05955): (GenBank) DNA ligase D [K01971; EC 6.5.1.1]
